Organism: Maribacter algarum (ex Zhang et al. 2020). Proteins placed by automatic annotation (unreviewed entries).

Member: enoyl-[acyl-carrier-protein] reductase (NADH) (EC 1.3.1.9); trans-2-enoyl-CoA reductase (NAD(+)) (EC 1.3.1.44). Genes: fabV (FEE95_09895, A0A5S3PQ48)
  a 2,3-saturated acyl-[ACP] + NAD(+) = a (2E)-enoyl-[ACP] + NADH + H(+) [RHEA:10240]
  a 2,3-saturated acyl-CoA + NAD(+) = a (2E)-enoyl-CoA + NADH + H(+) [RHEA:18177]
Member: beta-ketoacyl-[acyl-carrier-protein] synthase III (EC 2.3.1.180). Genes: fabH (FEE95_15255, A0A5S3PNE1), fabH (FEE95_06515, A0A5S3PVP6)
  malonyl-[ACP] + acetyl-CoA + H(+) = 3-oxobutanoyl-[ACP] + CO2 + CoA [RHEA:12080]
Member: 3-oxoacyl-[acyl-carrier-protein] reductase (EC 1.1.1.100). Genes: fabG (FEE95_13180, A0A5S3PRU1)
  a (3R)-hydroxyacyl-[ACP] + NADP(+) = a 3-oxoacyl-[ACP] + NADPH + H(+) [RHEA:17397]
Member: beta-ketoacyl-[acyl-carrier-protein] synthase I (EC 2.3.1.41); beta-ketoacyl-[acyl-carrier-protein] synthase II (EC 2.3.1.179). Genes: fabF (FEE95_06900, A0A5S3QMM9)
  a fatty acyl-[ACP] + malonyl-[ACP] + H(+) = a 3-oxoacyl-[ACP] + holo-[ACP] + CO2 [RHEA:22836]
  (9Z)-hexadecenoyl-[ACP] + malonyl-[ACP] + H(+) = 3-oxo-(11Z)-octadecenoyl-[ACP] + holo-[ACP] + CO2 [RHEA:55040]
Other members. Genes: acpP (FEE95_06895, A0A5S3PW18), acpP (FEE95_03515, A0A5S3PWC1), accB (FEE95_06520, A0A5S3PXV2)

Pathway: fatty acid biosynthesis (lipid metabolism) in Maribacter algarum (ex Zhang et al. 2020).
